ABC transporters - Methanofervidicoccus sp. A16
KEGG pathway metf02010
Organism: Methanofervidicoccus sp. A16 (Prokaryotes > Archaea > Methanobacteriota > Methanofervidicoccus)
The steps and any description are KEGG's general ones. This genome's genes are matched to them by orthology.
Class: Environmental Information Processing > Membrane transport

The ATP-binding cassette (ABC) transporters form one of the largest known protein families, and are widespread in bacteria, archaea, and eukaryotes. They couple ATP hydrolysis to active transport of a wide variety of substrates such as ions, sugars, lipids, sterols, peptides, proteins, and drugs. The structure of a prokaryotic ABC transporter usually consists of three components; typically two integral membrane proteins each having six transmembrane segments, two peripheral proteins that bind and hydrolyze ATP, and a periplasmic (or lipoprotein) substrate-binding protein. Many of the genes for the three components form operons as in fact observed in many bacterial and archaeal genomes. On the other hand, in a typical eukaryotic ABC transporter, the membrane spanning protein and the ATP-binding protein are fused, forming a multi-domain protein with the membrane-spanning domain (MSD) and the nucleotide-binding domain (NBD).

Interactions and regulation (reference wiring, genes placed by orthology)
Orthophosphate is linked to the complex of CFE53_04380 [pstB] + pstA + pstC + pstS (relation type not given).
Tungstate is linked to the complex of CFE53_02055 [tupC] + CFE53_02050 [tupB] + CFE53_02045 [tupA] (relation type not given).
Alkanesulfonate is linked to the complex of CFE53_05395 [ssuB] + CFE53_05390 [ssuC] + CFE53_05640 [ssuA] (relation type not given).
Molybdate is linked to the complex of CFE53_01625 [modC] + modB + modA (relation type not given).
L-Valine/L-Leucine/L-Isoleucine is linked to the complex of CFE53_04320 [livF] + CFE53_04315 [livG] + CFE53_04325 [livH] + CFE53_04310 [livK] (relation type not given).
Cobalt ion is linked to the complex of CFE53_03350 [cbiM] + CFE53_05700 [cbiO] + CFE53_03345 [cbiN] (relation type not given).
Nickel is linked to the complex of CFE53_03350 [cbiM] + CFE53_05700 [cbiO] (relation type not given).

Genes
CFE53_02045: tungsten ABC transporter permease [K05772]
CFE53_02050: ABC transporter permease [K05773]
CFE53_02055: phosphate ABC transporter ATP-binding protein [K06857; EC 7.3.2.6]
CFE53_05640: hypothetical protein [K15553]
CFE53_05390: ABC transporter permease [K15554]
CFE53_05395: nitrate ABC transporter ATP-binding protein [K15555; EC 7.6.2.14]
modA (CFE53_01635): molybdate ABC transporter substrate-binding protein [K02020]
modB (CFE53_01630): molybdate ABC transporter permease subunit [K02018]
CFE53_01625: ABC transporter [K02017; EC 7.3.2.5]
pstS (CFE53_06670): phosphate ABC transporter substrate-binding protein PstS [K02040]
pstC (CFE53_06665): phosphate ABC transporter permease subunit PstC [K02037]
pstA (CFE53_06660): phosphate ABC transporter, permease protein PstA [K02038]
CFE53_04380: phosphate ABC transporter ATP-binding protein [K02036; EC 7.3.2.1]
CFE53_04310: hypothetical protein [K01999]
CFE53_04325: branched-chain amino acid ABC transporter permease [K01997]
CFE53_04315: ABC transporter ATP-binding protein [K01995]
CFE53_04320: ABC transporter ATP-binding protein [K01996]
CFE53_03345: cobalt ABC transporter substrate-binding protein CbiN [K02009]
CFE53_03350: cobalamin biosynthesis protein CbiM [K02007]
CFE53_05700: energy-coupling factor ABC transporter ATP-binding protein [K02006]
